# Pyrimidine metabolism - Sulfurovum indicum
KEGG pathway sinu00240
Organism: Sulfurovum indicum (Prokaryotes > Bacteria > Campylobacterota > Sulfurovum)
Derived from the reference map by orthology, which does not show that the pathway is active here.
Class: Metabolism > Nucleotide metabolism

Pyrimidine ribonucleotide biosynthesis, UMP => UDP/UTP,CDP/CTP (module M00052, complete in this genome)
(1) UMP <=> UDP. ATP + UMP <=> ADP + UDP (R00158, EC 2.7.4.22). Catalysed by uridylate kinase: IMZ28_03315.
(2) UDP <=> UTP. ATP + UDP <=> ADP + UTP (R00156, EC 2.7.4.6). Catalysed by nucleoside-diphosphate kinase: ndk (IMZ28_02040).
(3) UTP => CTP. ATP + UTP + Ammonia <=> ADP + Orthophosphate + CTP (R00571, EC 6.3.4.2). Catalysed by CTP synthase: IMZ28_00015. Alternatively: ATP + UTP + L-Glutamine + H2O <=> ADP + Orthophosphate + CTP + L-Glutamate (R00573, EC 6.3.4.2). Catalysed by CTP synthase: IMZ28_00015.
(4) CTP <=> CDP. ATP + CDP <=> ADP + CTP (R00570, EC 2.7.4.6). Catalysed by nucleoside-diphosphate kinase: ndk.

Deoxyribonucleotide biosynthesis, ADP/GDP/CDP/UDP => dATP/dGTP/dCTP/dUTP (module M00053, complete in this genome)
(1) ADP => dADP. dADP + Thioredoxin disulfide + H2O <=> Thioredoxin + ADP (R02017, EC 1.17.4.1). Catalysed by ribonucleoside-diphosphate reductase alpha chain: IMZ28_00435; ribonucleoside-diphosphate reductase beta chain: IMZ28_09520, IMZ28_10825.
(2) dADP => dATP. ATP + dADP <=> ADP + dATP (R01137, EC 2.7.4.6). Catalysed by nucleoside-diphosphate kinase: ndk.
(3) New starting compound: GDP => dGDP. dGDP + Thioredoxin disulfide + H2O <=> GDP + Thioredoxin (R02019, EC 1.17.4.1). Catalysed by ribonucleoside-diphosphate reductase alpha chain: IMZ28_00435; ribonucleoside-diphosphate reductase beta chain: IMZ28_09520, IMZ28_10825.
(4) dGDP => dGTP. ATP + dGDP <=> ADP + dGTP (R01857, EC 2.7.4.6). Catalysed by nucleoside-diphosphate kinase: ndk.
(5) New starting compound: CDP => dCDP. dCDP + Thioredoxin disulfide + H2O <=> Thioredoxin + CDP (R02024, EC 1.17.4.1). Catalysed by ribonucleoside-diphosphate reductase alpha chain: IMZ28_00435; ribonucleoside-diphosphate reductase beta chain: IMZ28_09520, IMZ28_10825.
(6) dCDP <=> dCTP. ATP + dCDP <=> ADP + dCTP (R02326, EC 2.7.4.6). Catalysed by nucleoside-diphosphate kinase: ndk.
(7) New starting compound: UDP => dUDP. dUDP + Thioredoxin disulfide + H2O <=> Thioredoxin + UDP (R02018, EC 1.17.4.1). Catalysed by ribonucleoside-diphosphate reductase alpha chain: IMZ28_00435; ribonucleoside-diphosphate reductase beta chain: IMZ28_09520, IMZ28_10825.
(8) dUDP <=> dUTP. ATP + dUDP <=> ADP + dUTP (R02331, EC 2.7.4.6). Catalysed by nucleoside-diphosphate kinase: ndk.

De novo pyrimidine biosynthesis, glutamine (+ PRPP) => UMP (module M00051, partly present)
(1) L-Glutamine => Carbamoyl phosphate. 2 ATP + L-Glutamine + HCO3- + H2O <=> 2 ADP + Orthophosphate + L-Glutamate + Carbamoyl phosphate (R00575, EC 6.3.5.5). Catalysed by carbamoyl-phosphate synthase large subunit: carB (IMZ28_06110); carbamoyl-phosphate synthase small subunit: carA (IMZ28_09955).
(2) Carbamoyl phosphate => N-Carbamoyl-L-aspartate. Carbamoyl phosphate + L-Aspartate <=> Orthophosphate + N-Carbamoyl-L-aspartate (R01397, EC 2.1.3.2). Catalysed by aspartate carbamoyltransferase catalytic subunit: IMZ28_01955.
(3) N-Carbamoyl-L-aspartate <=> (S)-Dihydroorotate. (S)-Dihydroorotate + H2O <=> N-Carbamoyl-L-aspartate (R01993, EC 3.5.2.3). Catalysed by dihydroorotase: pyrC (IMZ28_09015).
(4) (S)-Dihydroorotate <=> Orotate. (S)-Dihydroorotate + Quinone <=> Orotate + Hydroquinone (R01868, EC 1.3.5.2). Catalysed by dihydroorotate dehydrogenase: IMZ28_07635.
(5) Orotate + 5-Phospho-alpha-D-ribose 1-diphosphate <=> Orotidine 5'-phosphate. Orotidine 5'-phosphate + Diphosphate <=> Orotate + 5-Phospho-alpha-D-ribose 1-diphosphate (R01870, EC 2.4.2.10). Catalysed by orotate phosphoribosyltransferase: IMZ28_10650.
(6) Orotidine 5'-phosphate => UMP. Orotidine 5'-phosphate <=> UMP + CO2 (R00965, EC 4.1.1.23). Catalysed by orotidine-5'-phosphate decarboxylase: pyrF (IMZ28_05025).

Pyrimidine deoxyribonucleotide biosynthesis, UDP => dTTP (module M00938, partly present)
(1) UDP => dUDP. Reaction R02018 (IMZ28_00435, IMZ28_09520, IMZ28_10825), as in step 7 of module M00053.
(2) dUDP <=> dUTP. Reaction R02331 (ndk), as in step 8 of module M00053.
(3) dUTP => dUMP. Reaction R02100. No gene is listed for this step.
(4) dUMP => dTMP. 5,10-Methylenetetrahydrofolate + dUMP + NADPH + H+ <=> Tetrahydrofolate + dTMP + NADP+ (R06613, EC 2.1.1.148). Catalysed by thymidylate synthase (FAD): IMZ28_10940.
(5) dTMP => dTDP. ATP + dTMP <=> ADP + dTDP (R02094, EC 2.7.4.9). Catalysed by dTMP kinase: IMZ28_06925.
(6) dTDP <=> dTTP. ATP + dTDP <=> ADP + dTTP (R02093, EC 2.7.4.6). Catalysed by nucleoside-diphosphate kinase: ndk.

Further reactions
* Uracil => UMP. UMP + Diphosphate <=> Uracil + 5-Phospho-alpha-D-ribose 1-diphosphate (R00966, EC 2.4.2.9). Catalysed by uracil phosphoribosyltransferase: upp (IMZ28_08210).
* UMP => Uridine. UMP + H2O <=> Uridine + Orthophosphate (R00963, EC 3.1.3.5). Catalysed by 5'-nucleotidase: IMZ28_05870; 5'/3'-nucleotidase: surE (IMZ28_04430).
* Uridine => UMP. ATP + Uridine <=> ADP + UMP (R00964, EC 2.7.1.48). Catalysed by uridine kinase: IMZ28_00265.
* Uridine => UMP. UTP + Uridine <=> UDP + UMP (R00967). Catalysed by uridine kinase: IMZ28_00265.
* Uridine => UMP. GTP + Uridine <=> GDP + UMP (R00968, EC 2.7.1.48). Catalysed by uridine kinase: IMZ28_00265.
* Uridine => UMP. ITP + Uridine <=> IDP + UMP (R00970). Catalysed by uridine kinase: IMZ28_00265.
* Uridine <=> Uracil. Uridine + Orthophosphate <=> Uracil + alpha-D-Ribose 1-phosphate (R01876, EC 2.4.2.2). Catalysed by purine/pyrimidine-nucleoside phosphorylase: IMZ28_00450.
* Uridine => UMP. dGTP + Uridine <=> dGDP + UMP (R01880). Catalysed by uridine kinase: IMZ28_00265.
* Uridine => UMP. dTTP + Uridine <=> dTDP + UMP (R02097). Catalysed by uridine kinase: IMZ28_00265.
* Uridine => UMP. dCTP + Uridine <=> dCDP + UMP (R02327). Catalysed by uridine kinase: IMZ28_00265.
* Uridine => UMP. dUTP + Uridine <=> dUDP + UMP (R02332). Catalysed by uridine kinase: IMZ28_00265.
* dUMP => dUDP. ATP + dUMP <=> ADP + dUDP (R02098, EC 2.7.4.9). Catalysed by dTMP kinase: IMZ28_06925.
* dUMP => Deoxyuridine. dUMP + H2O <=> Deoxyuridine + Orthophosphate (R02102, EC 3.1.3.5). Catalysed by 5'-nucleotidase: IMZ28_05870; 5'/3'-nucleotidase: surE.
* dTMP => Thymidine. dTMP + H2O <=> Thymidine + Orthophosphate (R01569, EC 3.1.3.5). Catalysed by 5'-nucleotidase: IMZ28_05870; 5'/3'-nucleotidase: surE.
* Thymidine <=> Thymine + 2-Deoxy-D-ribose 1-phosphate. Thymidine + Orthophosphate <=> Thymine + 2-Deoxy-D-ribose 1-phosphate (R01570, EC 2.4.2.2). Catalysed by purine/pyrimidine-nucleoside phosphorylase: IMZ28_00450.
* dTTP => dTMP. dTTP + H2O <=> dTMP + Diphosphate (R11323, EC 3.6.1.-). Catalysed by nucleoside triphosphate pyrophosphatase: maf (IMZ28_09250).
* UTP => UMP. UTP + H2O <=> UMP + Diphosphate (R00662, EC 3.6.1.-). Catalysed by nucleoside triphosphate pyrophosphatase: maf.
* UTP => dUTP. UTP + Formate <=> dUTP + CO2 + H2O (R11635, EC 1.1.98.6). Catalysed by ribonucleoside-triphosphate reductase (formate): IMZ28_09510.
* CTP => CMP. CTP + H2O <=> CMP + Diphosphate (R00515, EC 3.6.1.-). Catalysed by nucleoside triphosphate pyrophosphatase: maf.
* Cytosine <=> Cytidine. Cytidine + Orthophosphate <=> Cytosine + alpha-D-Ribose 1-phosphate (R02296, EC 2.4.2.2). Catalysed by purine/pyrimidine-nucleoside phosphorylase: IMZ28_00450.
* Cytidine => CMP. ATP + Cytidine <=> ADP + CMP (R00513, EC 2.7.1.48). Catalysed by uridine kinase: IMZ28_00265.
* CMP => Cytidine. CMP + H2O <=> Cytidine + Orthophosphate (R00511, EC 3.1.3.5). Catalysed by 5'-nucleotidase: IMZ28_05870; 5'/3'-nucleotidase: surE.
* Cytidine => CMP. UTP + Cytidine <=> UDP + CMP (R00516). Catalysed by uridine kinase: IMZ28_00265.
* dCMP => Deoxycytidine. dCMP + H2O <=> Deoxycytidine + Orthophosphate (R01664, EC 3.1.3.5). Catalysed by 5'-nucleotidase: IMZ28_05870; 5'/3'-nucleotidase: surE.
* 2'-Deoxy-5-hydroxymethylcytidine-5'-diphosphate => 2'-Deoxy-5-hydroxymethylcytidine-5'-triphosphate. 2'-Deoxy-5-hydroxymethylcytidine-5'-diphosphate + ATP <=> 2'-Deoxy-5-hydroxymethylcytidine-5'-triphosphate + ADP (R00139, EC 2.7.4.6). Catalysed by nucleoside-diphosphate kinase: ndk.
* dCTP => dUTP. dCTP + H2O <=> dUTP + Ammonia (R02325, EC 3.5.4.13). Catalysed by dCTP deaminase: IMZ28_10375.
* Cytidine => CMP. GTP + Cytidine <=> GDP + CMP (R00517, EC 2.7.1.48). Catalysed by uridine kinase: IMZ28_00265.
* Cytidine => CMP. dATP + Cytidine <=> dADP + CMP (R01548). Catalysed by uridine kinase: IMZ28_00265.
* Cytidine => CMP. dGTP + Cytidine <=> dGDP + CMP (R02091). Catalysed by uridine kinase: IMZ28_00265.
* Cytidine => CMP. dCTP + Cytidine <=> dCDP + CMP (R02371). Catalysed by uridine kinase: IMZ28_00265.
* Cytidine => CMP. dUTP + Cytidine <=> dUDP + CMP (R02372). Catalysed by uridine kinase: IMZ28_00265.
* CTP => dCTP. CTP + Formate <=> dCTP + CO2 + H2O (R11636, EC 1.1.98.6). Catalysed by ribonucleoside-triphosphate reductase (formate): IMZ28_09510.
* 2',3'-Cyclic UMP => 3'-UMP. 2',3'-Cyclic UMP + H2O <=> 3'-UMP (R03538, EC 3.1.4.16). Catalysed by 2',3'-cyclic-nucleotide 2'-phosphodiesterase: IMZ28_02065.
* 3'-UMP => Uridine. 3'-UMP + H2O <=> Uridine + Orthophosphate (R01877, EC 3.1.3.6). Catalysed by 5'/3'-nucleotidase: surE.
* 2',3'-Cyclic CMP => 3'-CMP. 2',3'-Cyclic CMP + H2O <=> 3'-CMP (R03929, EC 3.1.4.16). Catalysed by 2',3'-cyclic-nucleotide 2'-phosphodiesterase: IMZ28_02065.
* 3'-CMP => Cytidine. 3'-CMP + H2O <=> Cytidine + Orthophosphate (R02370, EC 3.1.3.6). Catalysed by 5'/3'-nucleotidase: surE.

Modules complete in this genome
* Pyrimidine ribonucleotide biosynthesis, UMP => UDP/UTP,CDP/CTP (M00052)
* Deoxyribonucleotide biosynthesis, ADP/GDP/CDP/UDP => dATP/dGTP/dCTP/dUTP (M00053)
